Pathway: C5-Branched dibasic acid metabolism - Crotalus tigris (Tiger rattlesnake)
KEGG pathway ctig00660
Organism: Crotalus tigris (Tiger rattlesnake) (Eukaryotes > Animals > Reptiles > Squamata)
Genes are placed on KEGG's reference pathway by orthology. The organism may not use every step.
Class: Metabolism > Carbohydrate metabolism

## Reactions
* cis-Aconitate => Itaconate. cis-Aconitate <=> Itaconate + CO2 (R02243, EC 4.1.1.6). Catalysed by aconitate decarboxylase: ACOD1 (120318197).
* (3S)-Citramalyl-CoA <=> Pyruvate. (3S)-Citramalyl-CoA <=> Acetyl-CoA + Pyruvate (R00237, EC 4.1.3.25). Catalysed by (S)-citramalyl-CoA lyase: CLYBL (120305620).
